# Folate transport and metabolism - Apostichopus japonicus (Japanese sea cucumber)
KEGG pathway ajj04981
Organism: Apostichopus japonicus (Japanese sea cucumber) (Eukaryotes > Animals > other Deuterostomes > Echinoderms)
Derived from the reference map by orthology, which does not show that the pathway is active here.
Only part of this genome's gene assignments is listed here.
Class: Organismal Systems > Digestive system

Genes:
  139966392: dihydrofolate reductase-like isoform X1 [K00287; EC 1.5.1.3]
  139966509: dihydrofolate reductase-like [K00287; EC 1.5.1.3]
  139970657: C-1-tetrahydrofolate synthase, cytoplasmic-like isoform X1 [K00288; EC 1.5.1.5, 3.5.4.9, 6.3.4.3]
  139958528: betaine--homocysteine S-methyltransferase 1-like [K00544; EC 2.1.1.5]
  139962507: betaine--homocysteine S-methyltransferase 1-like [K00544; EC 2.1.1.5]
  139962965: betaine--homocysteine S-methyltransferase 1-like [K00544; EC 2.1.1.5]
  139971535: betaine--homocysteine S-methyltransferase 1-like [K00544; EC 2.1.1.5]
  139971536: betaine--homocysteine S-methyltransferase 1-like [K00544; EC 2.1.1.5]
  139971538: betaine--homocysteine S-methyltransferase 1-like isoform X1 [K00544; EC 2.1.1.5]
  139971539: betaine--homocysteine S-methyltransferase 1-like [K00544; EC 2.1.1.5]
  139971607: betaine--homocysteine S-methyltransferase 1-like [K00544; EC 2.1.1.5]
  139971611: betaine--homocysteine S-methyltransferase 1-like [K00544; EC 2.1.1.5]
  139979195: betaine--homocysteine S-methyltransferase 1-like [K00544; EC 2.1.1.5]
  139962632: betaine--homocysteine S-methyltransferase 1-like isoform X1 [K00547; EC 2.1.1.10]
  139962633: S-methylmethionine--homocysteine S-methyltransferase BHMT2-like [K00547; EC 2.1.1.10]
  139967882: betaine--homocysteine S-methyltransferase 1-like [K00547; EC 2.1.1.10]
  139975173: homocysteine S-methyltransferase YbgG-like isoform X1 [K00547; EC 2.1.1.10]
  139975176: homocysteine S-methyltransferase YbgG-like [K00547; EC 2.1.1.10]
  139971052: methionine synthase-like [K00548; EC 2.1.1.13]
  139969740: thymidylate synthase-like isoform X1 [K00560; EC 2.1.1.45]
  139960024: serine hydroxymethyltransferase-like [K00600; EC 2.1.2.1]
  139966592: serine hydroxymethyltransferase, mitochondrial-like [K00600; EC 2.1.2.1]
  139963533: folylpolyglutamate synthase, mitochondrial-like isoform X1 [K01930; EC 6.3.2.17]
  139963671: folylpolyglutamate synthase, mitochondrial-like [K01930; EC 6.3.2.17]
  139978729: 5-formyltetrahydrofolate cyclo-ligase-like [K01934; EC 6.3.3.2]
  139959406: ATP-binding cassette, subfamily C (CFTR/MRP), member 3 [K05667]
  139974644: ATP-binding cassette sub-family C member 4-like [K05673]
  139968712: broad substrate specificity ATP-binding cassette transporter ABCG2-like isoform X1 [K05681]
  139968714: broad substrate specificity ATP-binding cassette transporter ABCG2-like isoform X1 [K05681]
  139968715: broad substrate specificity ATP-binding cassette transporter ABCG2-like [K05681]
  139968723: broad substrate specificity ATP-binding cassette transporter ABCG2-like isoform X1 [K05681]
  139968819: broad substrate specificity ATP-binding cassette transporter ABCG2-like [K05681]
  139976501: uncharacterized protein [K05681]
  139979594: folate receptor gamma-like isoform X1 [K13649]
  139961613: putative N-acetylated-alpha-linked acidic dipeptidase [K14592; EC 3.4.17.21]
  139975676: methylenetetrahydrofolate reductase (NADPH)-like isoform X1 [K25004; EC 1.5.1.53]
